chitin degradation II (Vibrio)

Organism: Brachypodium distachyon
Source: BrachypodiumCyc table of 20230103 (computationally predicted pathway/genome database)

Identifier: PWY-6902
Pathway class: Chitin Degradation; Glycan Pathways
Evidence in the reference record: computational

Summary (from the reference record of this pathway):
General Background Chitin is the second most abundant biologically produced polymer (cellulose is the most abundant). Chitin is found in the cell walls of fungi, yeast and green algae, as well as the exoskeletons of crustaceans (including planktonic types) and insects. In the marine environment chitin is an abundant polysaccharide that is a source of carbon and nitrogen for marine organisms. Its degradation by several genera of marine chitinolytic bacteria is part of the cycling of nutrients in ocean water. In addition to ocean water, chitinase genes have been identified in bacteria from freshwater and saline lakes, estuaries, and soil. Within bacteria, the ability to degrade chitin appears to be limited to the Proteobacteria, Bacteroidetes, Actinobacteria and Firmicutes (in [PMID 17933912] and reviewed in [PMID 21607543]). Some bacterial species have been shown to contain multiple chitinase genes to efficiently utilize different forms of chitin and some of its by-products [PMID 16535505]. Chitin degradation is also important in the terrestrial environment where it is degraded by chitinolytic enzymes in plants, fungi, insects and mammals, as well as other bacteria. The pathway shown here is the beginning of the chitin catabolic pathway as studied in the family Vibrionaceae (the later part of the pathway is described in chitin derivatives degradation. However, since the enzymes EC 3.2.1.14, chitinase and EC 3.2.1.52, β-N-acetylhexosaminidase are also found in many other organisms, this segment of the pathway is potentially present in a wide taxonomic range. About This Pathway The chitin catabolic pathway has been studied in species of the genus Vibrio [PMID 1761533, 11850417, 17933912, 19553519]. The proposed pathway shown here for Vibrio cholerae and Vibrio furnissii involves a core set of genes that appear to be conserved in members of the family Vibrionaceae. The predicted gene functions are based on a combination of biochemical evidence in Vibrio species, microarray expression data, experimental evidence, and bioinformatic predictions [PMID 17933912]. Overall, chitin utilization is a highly complex process that has been divided into several stages (sensing, attachment, extracellular degradation, uptake and catabolism) and involves many genes [PMID 14699052, 14983042]. The overall pathway spans the extracellular space, periplasm, and cytosol. This pathway shows reactions that can occur in the extracellular space and periplasm, as proposed and summarized in [PMID 17933912]. The cytosolic reactions are shown in pathway chitin derivatives degradation as indicated by the pathway link. Several extracellular chitinases break down the chitin polymer into chitodextrins greater than two residues in length (N-acetyl-D-glucosamine oligosaccharides, GlcNAcn) [PMID 9791107, 14983042, 16535505]. These oligosaccharides are transported into the periplasm via a specific outer membrane known as chitoporin [PMID 10913115]. Any GlcNAc monomers (N-acetyl-D-glucosamine) or GlcNAc dimers (N,N'-diacetylchitobiose) are believed to enter via nonspecific outer membrane porins (not shown) [PMID 17933912]. In the periplasm, chitodextrinases [PMID 8969204] and β-N-acetylglucosaminidases [PMID 8969205] degrade the GlcNAc oligosaccharides to monomers and dimers. The dimer (N,N'-diacetylchitobiose) is transported across the inner membrane into the cytosol by an ABC-type transporter (as shown in pathway chitin derivatives degradation) [PMID 14699052, 8969203, 17933912]. The monomer (N-acetyl-D-glucosamine) can be transported across the inner membrane into the cytosol with concomitant phosphorylation to N-acetyl-D-glucosamine 6-phosphate by a PTSGlcNAc transporter (as shown in pathway chitin derivatives degradation) [PMID 8969209, 14699052, 17933912]. The Vibrio furnissii GlcNAc/Glc PTS permease has been partially characterized [PMID 8969209]. Although not shown in this pathway, it has been suggested that because some forms of natural chitin can contain deacetylated residues (see chitin deacetylase and [PMID 16878976]) partially deacetylated chitooligosaccharides might also be found in the periplasm ([PMID 17933912]). For example, the disaccharide GlcNAc-GlcN (N-acetyl-β-D-glucosaminyl-(1→4)-D-glucosamine) was proposed to be catabolized in the periplasm by a deacetylase (VC1280) [PMID 17933912]. However, the VC1280 enzyme (see chitin oligosaccharide deacetylase) was shown by [PMID 17884842] to be secreted into the extracellular medium. It was specific for the penultimate GlcNAc moiety at the nonreducing end of chitooligosaccharides, but its action on substrate GlcNAc-GlcN was not experimentally tested. If the proposed product (GlcN)2 (chitobiose) is present in the periplasm, it could undergo PTS transport into the cytosol with concomitant phosphorylation [PMID 14983042, 17933912] as shown in pathway chitin derivatives degradation. Some other Vibrio species such as Vibrio parahaemolyticus and Vibrio alginolyticus, contain a gene that encodes an extracellular chitin disaccharide deacetylase, EC 3.5.1.105 (see chitin oligosaccharide deacetylase and chitin disaccharide deacetylase for these organisms, respectively). These enzymes hydrolyze the acetamide bond at the reducing end residue of N,N'-diacetylchitobiose (the major hydrolysis product of extracellular chitinase) to produce extracellular GlcNAc-GlcN (N-acetyl-β-D-glucosaminyl-(1→4)-D-glucosamine). This latter compound has been shown in Vibrio parahaemolyticus to be a specific inducer of chitinolytic enzyme synthesis and also a chemotactic attractant in these organisms [PMID 19553519, 21575022]. Carnivorous Plants A few plants have specialized their physiology to consume and digest insects as a source of nutrients [PMID 20009546]. Several species of carnivorous plants are known, including Nepenthes, popularly known as the pitcher plant. These plants produce pitchers, specialized morphological adaptations geared to trap, retain and digest insects [PMID 21135573]. The pitchers contain a highly acidic fluid rich in digestive enzymes. Studies have shown that when a prey is trapped the pH in the pitcher fluid drops due to the activity of proton pumps [PMID 11525511]. Several enzymes have been reported in the pitcher fluid, including β-D-xylosidase, β-1,3-glucanase and chitinases. The chitinases are essential for the degradation of the hard chitin exteriors of the insect prey [PMID 18183948].

Reactions in order:
1. chitin + H2O => 2 chitodextrin (EC 3.2.1.14; 3.2.1.14-RXN)
   enzyme: endochitinase, encoded by Bradi1g29880, Bradi1g29887, Bradi1g52625, Bradi1g76217, Bradi2g11140, Bradi2g26000, Bradi2g36780, Bradi2g43755, Bradi2g45610, Bradi2g47067, Bradi2g47171, Bradi2g47191, Bradi2g47210, Bradi2g51930, Bradi2g55610, Bradi2g55620, Bradi2g55630, Bradi3g26811, Bradi3g26840, Bradi3g26850, Bradi3g32340, Bradi3g48230, Bradi5g07230, Bradi5g14420, Bradi5g14430
2. a chitodextrin [out] => a chitodextrin [in] (TRANS-RXN-323)
   no enzyme is linked to this step in the database
3. a chitodextrin + n H2O => n N,N'-diacetylchitobiose + N,N',N''-triacetylchitotriose (EC 3.2.1.202; RXN-12623)
   no enzyme is linked to this step in the database
4. N,N',N''-triacetylchitotriose + H2O => N,N'-diacetylchitobiose + N-acetyl-D-glucosamine (EC 3.2.1.52; RXN-12626)
   no enzyme is linked to this step in the database
5. N,N'-diacetylchitobiose + H2O => 2 N-acetyl-D-glucosamine (EC 3.2.1.52; RXN-12625)
   no enzyme is linked to this step in the database
   follows step 3

Genes (25): Bradi1g29880, Bradi1g29887, Bradi1g52625, Bradi1g76217, Bradi2g11140, Bradi2g26000, Bradi2g36780, Bradi2g43755, Bradi2g45610, Bradi2g47067, Bradi2g47171, Bradi2g47191, Bradi2g47210, Bradi2g51930, Bradi2g55610, Bradi2g55620, Bradi2g55630, Bradi3g26811, Bradi3g26840, Bradi3g26850, Bradi3g32340, Bradi3g48230, Bradi5g07230, Bradi5g14420, Bradi5g14430
